# Protein homeostasis > ubiquitin-proteasome system > ubiquitin-fold protein deconjugation > ubiquitin deconjugation > UBP deubiquitinase activities > deubiquitinase (UBP22)

Organism: Phyllostachys edulis
Source: MapMan bin assignment (PLAZA 5.0)

Genes assigned to this bin (1):
- PH02Gene28362

Identifier: 19.2.3.1.1.7
Parent bin: Protein homeostasis > ubiquitin-proteasome system > ubiquitin-fold protein deconjugation > ubiquitin deconjugation > UBP deubiquitinase activities
